Organism: Fluoribacter dumoffii. Proteins placed by automatic annotation (unreviewed entries).

Member: preQ1 synthase (EC 1.7.1.13). Genes: queF (NCTC11370_02790, A0A377GEE0)
  7-aminomethyl-7-carbaguanine + 2 NADP(+) = 7-cyano-7-carbaguanine + 2 NADPH + 3 H(+) [RHEA:13409]
Member: S-adenosylmethionine:tRNA ribosyltransferase-isomerase (EC 2.4.99.17). Genes: queA (NCTC11370_00940, A0A377G8P8)
  7-aminomethyl-7-carbaguanosine(34) in tRNA + S-adenosyl-L-methionine = epoxyqueuosine(34) in tRNA + adenine + L-methionine + 2 H(+) [RHEA:32155]
Member: epoxyqueuosine reductase (EC 1.17.99.6). Genes: queH (NCTC11370_00264, A0A377G5X3)
  epoxyqueuosine(34) in tRNA + AH2 = queuosine(34) in tRNA + A + H2O [RHEA:32159]

Pathway: tRNA-queuosine biosynthesis (trna modification) in Fluoribacter dumoffii.
